Carbohydrate metabolism > nucleotide sugar biosynthesis > UDP-L-arabinose biosynthesis > salvage biosynthesis
Punica granatum, MapMan bin assignment (PLAZA 5.0)

Identifier: 3.13.7.2
Parent bin: Carbohydrate metabolism > nucleotide sugar biosynthesis > UDP-L-arabinose biosynthesis
Child terms with annotated genes: Carbohydrate metabolism > nucleotide sugar biosynthesis > UDP-L-arabinose biosynthesis > salvage biosynthesis > L-arabinose kinase (3)

Carbohydrate metabolism > nucleotide sugar biosynthesis > UDP-L-arabinose biosynthesis > salvage biosynthesis > L-arabinose kinase (3):
- PGR142G1783
- PGR084G0004
- PGR142G2777
